Pathway: Glycolysis / Gluconeogenesis - Pectobacterium brasiliense
KEGG pathway pbra00010
Organism: Pectobacterium brasiliense (Prokaryotes > Bacteria > Enterobacteria > Pectobacterium)
Genes are placed on KEGG's reference pathway by orthology. The organism may not use every step.
Class: Metabolism > Carbohydrate metabolism

[Glycolysis (Embden-Meyerhof pathway), glucose => pyruvate (module M00001, complete in this genome)]
1) alpha-D-Glucose => alpha-D-Glucose 6-phosphate. ATP + alpha-D-Glucose <=> ADP + alpha-D-Glucose 6-phosphate (R01786, EC 2.7.1.2). Catalysed by glucokinase: B5S52_15125.
2) alpha-D-Glucose 6-phosphate <=> D-Fructose 6-phosphate (R13199, EC 5.3.1.9). Catalysed by glucose-6-phosphate isomerase: B5S52_02665.
3) D-Fructose 6-phosphate => D-Fructose 1,6-bisphosphate. ATP + D-Fructose 6-phosphate <=> ADP + D-Fructose 1,6-bisphosphate (R00756, EC 2.7.1.11). Catalysed by 6-phosphofructokinase 1: B5S52_00790, B5S52_11860.
4) D-Fructose 1,6-bisphosphate <=> Glycerone phosphate + D-Glyceraldehyde 3-phosphate (R01068, EC 4.1.2.13). Catalysed by fructose-bisphosphate aldolase, class II: B5S52_03035, B5S52_20140, B5S52_20145.
5) Glycerone phosphate <=> D-Glyceraldehyde 3-phosphate. D-Glyceraldehyde 3-phosphate <=> Glycerone phosphate (R01015, EC 5.3.1.1). Catalysed by triosephosphate isomerase (TIM): B5S52_00805.
6) D-Glyceraldehyde 3-phosphate <=> 3-Phospho-D-glyceroyl phosphate. D-Glyceraldehyde 3-phosphate + Orthophosphate + NAD+ <=> 3-Phospho-D-glyceroyl phosphate + NADH + H+ (R01061, EC 1.2.1.12). Catalysed by glyceraldehyde 3-phosphate dehydrogenase (phosphorylating): B5S52_11815.
7) 3-Phospho-D-glyceroyl phosphate <=> 3-Phospho-D-glycerate. ATP + 3-Phospho-D-glycerate <=> ADP + 3-Phospho-D-glyceroyl phosphate (R01512, EC 2.7.2.3). Catalysed by phosphoglycerate kinase: B5S52_03030.
8) 3-Phospho-D-glycerate <=> 2-Phospho-D-glycerate. 2-Phospho-D-glycerate <=> 3-Phospho-D-glycerate (R01518, EC 5.4.2.11). Catalysed by 2,3-bisphosphoglycerate-dependent phosphoglycerate mutase: gpmA (B5S52_15220); 2,3-bisphosphoglycerate-dependent phosphoglycerate mutase: B5S52_03105.
9) 2-Phospho-D-glycerate <=> Phosphoenolpyruvate. 2-Phospho-D-glycerate <=> Phosphoenolpyruvate + H2O (R00658, EC 4.2.1.11). Catalysed by enolase 1/2/3: B5S52_04740.
10) Phosphoenolpyruvate => Pyruvate. ATP + Pyruvate <=> ADP + Phosphoenolpyruvate (R00200, EC 2.7.1.40). Catalysed by pyruvate kinase: B5S52_09150, B5S52_12515.

[Gluconeogenesis, oxaloacetate => fructose-6P (module M00003, complete in this genome)]
1) Oxaloacetate => Phosphoenolpyruvate. ATP + Oxaloacetate <=> ADP + Phosphoenolpyruvate + CO2 (R00341, EC 4.1.1.49). Catalysed by phosphoenolpyruvate carboxykinase (ATP): B5S52_01715.
2) Phosphoenolpyruvate <=> 2-Phospho-D-glycerate. Reaction R00658 (B5S52_04740), as in step 9 of module M00001.
3) 2-Phospho-D-glycerate <=> 3-Phospho-D-glycerate. Reaction R01518 (gpmA, B5S52_03105), as in step 8 of module M00001.
4) 3-Phospho-D-glycerate <=> 3-Phospho-D-glyceroyl phosphate. Reaction R01512 (B5S52_03030), as in step 7 of module M00001.
5) 3-Phospho-D-glyceroyl phosphate <=> D-Glyceraldehyde 3-phosphate. Reaction R01061 (B5S52_11815), as in step 6 of module M00001.
6) D-Glyceraldehyde 3-phosphate <=> Glycerone phosphate. Reaction R01015 (B5S52_00805), as in step 5 of module M00001.
7) Glycerone phosphate + D-Glyceraldehyde 3-phosphate <=> D-Fructose 1,6-bisphosphate. Reaction R01068 (B5S52_03035, B5S52_20140, B5S52_20145), as in step 4 of module M00001.
8) D-Fructose 1,6-bisphosphate => D-Fructose 6-phosphate. D-Fructose 1,6-bisphosphate + H2O <=> D-Fructose 6-phosphate + Orthophosphate (R00762, EC 3.1.3.11). Catalysed by fructose-1,6-bisphosphatase II: B5S52_00825; fructose-1,6-bisphosphatase I: B5S52_02960.

[Pyruvate oxidation, pyruvate => acetyl-CoA (module M00307, complete in this genome)]
1) Pyruvate + Thiamin diphosphate => 2-(alpha-Hydroxyethyl)thiamine diphosphate. Pyruvate + Thiamin diphosphate <=> 2-(alpha-Hydroxyethyl)thiamine diphosphate + CO2 (R00014, EC 1.2.4.1). Catalysed by pyruvate dehydrogenase E1 component: B5S52_03665.
2) 2-(alpha-Hydroxyethyl)thiamine diphosphate + Enzyme N6-(lipoyl)lysine <=> [Dihydrolipoyllysine-residue acetyltransferase] S-acetyldihydrolipoyllysine + Thiamin diphosphate (R03270, EC 1.2.4.1). Catalysed by pyruvate dehydrogenase E1 component: B5S52_03665.
3) [Dihydrolipoyllysine-residue acetyltransferase] S-acetyldihydrolipoyllysine <=> Acetyl-CoA + Enzyme N6-(dihydrolipoyl)lysine. Acetyl-CoA + Enzyme N6-(dihydrolipoyl)lysine <=> CoA + [Dihydrolipoyllysine-residue acetyltransferase] S-acetyldihydrolipoyllysine (R02569, EC 2.3.1.12). Catalysed by pyruvate dehydrogenase E2 component (dihydrolipoyllysine-residue acetyltransferase): aceF (B5S52_03670).
- Alternative to steps 1-3: Pyruvate => Acetyl-CoA. Pyruvate + CoA + NAD+ <=> Acetyl-CoA + CO2 + NADH + H+ (R00209, EC 1.2.1.104). Catalysed by pyruvate dehydrogenase E1 component: B5S52_03665; dihydrolipoyl dehydrogenase: B5S52_03675; pyruvate dehydrogenase E2 component (dihydrolipoyllysine-residue acetyltransferase): aceF. Alternatively: 2 Reduced ferredoxin + Acetyl-CoA + CO2 + 2 H+ <=> 2 Oxidized ferredoxin + Pyruvate + CoA (R01196, EC 1.2.7.1). Catalysed by pyruvate-ferredoxin/flavodoxin oxidoreductase: B5S52_18035. Alternatively: Pyruvate + CoA + Oxidized flavodoxin <=> Acetyl-CoA + CO2 + Reduced flavodoxin (R10866, EC 1.2.8.1). Catalysed by pyruvate-ferredoxin/flavodoxin oxidoreductase: B5S52_18035.
4) Enzyme N6-(dihydrolipoyl)lysine <=> Enzyme N6-(lipoyl)lysine. Enzyme N6-(dihydrolipoyl)lysine + NAD+ <=> Enzyme N6-(lipoyl)lysine + NADH + H+ (R07618, EC 1.8.1.4). Catalysed by dihydrolipoyl dehydrogenase: B5S52_03675.

[Further reactions]
- alpha-D-Glucose <=> beta-D-Glucose (R01602, EC 5.1.3.3). Catalysed by aldose 1-epimerase: galM (B5S52_15190).
- beta-D-Glucose => beta-D-Glucose 6-phosphate. ATP + beta-D-Glucose <=> ADP + beta-D-Glucose 6-phosphate (R01600, EC 2.7.1.2). Catalysed by glucokinase: B5S52_15125.
- alpha-D-Glucose 6-phosphate <=> beta-D-Glucose 6-phosphate (R02739, EC 5.1.3.15, 5.3.1.9). Catalysed by glucose-6-phosphate 1-epimerase: B5S52_11820; glucose-6-phosphate isomerase: B5S52_02665.
- alpha-D-Glucose 6-phosphate <=> beta-D-Fructose 6-phosphate (R02740, EC 5.3.1.9). Catalysed by glucose-6-phosphate isomerase: B5S52_02665.
- Pyruvate <=> Phosphoenolpyruvate. ATP + Pyruvate + H2O <=> AMP + Phosphoenolpyruvate + Orthophosphate (R00199, EC 2.7.9.2). Catalysed by pyruvate, water dikinase: B5S52_09070.
- Acetate => Acetyl-CoA. ATP + Acetate + CoA <=> AMP + Diphosphate + Acetyl-CoA (R00235, EC 6.2.1.1). Catalysed by acetyl-CoA synthetase: B5S52_18105.
- Acetaldehyde <=> Acetate. Acetaldehyde + NADP+ + H2O <=> Acetate + NADPH + H+ (R00711, EC 1.2.1.-). Catalysed by aldehyde dehydrogenase: B5S52_21475.
- Ethanol <=> Acetaldehyde. Ethanol + NADP+ <=> Acetaldehyde + NADPH + H+ (R00746, EC 1.1.1.2). Catalysed by alcohol/geraniol dehydrogenase (NADP+): B5S52_06725; alcohol dehydrogenase (NADP+): B5S52_02840.
- Ethanol <=> Acetaldehyde. Ethanol + NAD+ <=> Acetaldehyde + NADH + H+ (R00754, EC 1.1.1.1). Catalysed by S-(hydroxymethyl)glutathione dehydrogenase / alcohol dehydrogenase: B5S52_13370; acetaldehyde dehydrogenase / alcohol dehydrogenase: B5S52_11715.
- D-Glucose 1-phosphate => alpha-D-Glucose. D-Glucose 1-phosphate + H2O <=> alpha-D-Glucose + Orthophosphate (R00947, EC 3.1.3.10). Catalysed by glucose-1-phosphatase: B5S52_21845.
- D-Glucose 1-phosphate <=> alpha-D-Glucose 6-phosphate (R00959, EC 5.4.2.2). Catalysed by phosphoglucomutase: B5S52_15475.
- D-Glucose => alpha-D-Glucose 6-phosphate. Protein N(pi)-phospho-L-histidine + D-Glucose <=> Protein histidine + alpha-D-Glucose 6-phosphate (R02738, EC 2.7.1.199). Catalysed by sugar PTS system EIIA component: B5S52_17700; glucose PTS system EIICB or EIICBA component: B5S52_08885; maltose/glucose PTS system EIICB component: B5S52_06525, B5S52_07820.
- Salicin => Salicin 6-phosphate. Protein N(pi)-phospho-L-histidine + Salicin <=> Protein histidine + Salicin 6-phosphate (R04394, EC 2.7.1.-). Catalysed by beta-glucoside (arbutin/salicin/cellobiose) PTS system EIICB component: B5S52_11015; sugar PTS system EIIA component: B5S52_17700.
- Salicin 6-phosphate => beta-D-Glucose 6-phosphate. Salicin 6-phosphate + H2O <=> Salicyl alcohol + beta-D-Glucose 6-phosphate (R05134, EC 3.2.1.86). Catalysed by 6-phospho-beta-glucosidase: B5S52_00060, B5S52_00215, B5S52_04340, B5S52_09170, B5S52_11020, B5S52_14230, B5S52_14770, B5S52_14890, B5S52_17850, B5S52_18905.
- Arbutin => Arbutin 6-phosphate. Protein N(pi)-phospho-L-histidine + Arbutin <=> Protein histidine + Arbutin 6-phosphate (R05132, EC 2.7.1.-). Catalysed by beta-glucoside (arbutin/salicin/cellobiose) PTS system EIICB component: B5S52_11015; sugar PTS system EIIA component: B5S52_17700.
- Arbutin 6-phosphate => beta-D-Glucose 6-phosphate. Arbutin 6-phosphate + H2O <=> Hydroquinone + beta-D-Glucose 6-phosphate (R05133, EC 3.2.1.86). Catalysed by 6-phospho-beta-glucosidase: B5S52_00060, B5S52_00215, B5S52_04340, B5S52_09170, B5S52_11020, B5S52_14230, B5S52_14770, B5S52_14890, B5S52_17850, B5S52_18905.

[Modules complete in this genome]
- Glycolysis, core module involving three-carbon compounds (M00002)
- Gluconeogenesis, oxaloacetate => fructose-6P (M00003)
- Glycolysis (Embden-Meyerhof pathway), glucose => pyruvate (M00001)
- Pyruvate oxidation, pyruvate => acetyl-CoA (M00307)
